Organism: Gregarina niphandrodes. Proteins placed by automatic annotation (unreviewed entries).

Other members. Genes: GNI_164490 (A0A023AY91)

Pathway: S-adenosylmethioninamine biosynthesis (amine and polyamine biosynthesis) in Gregarina niphandrodes.
